AGORA2 Staphylococcus saprophyticus subsp saprophyticus KACC 16562: genome-scale metabolic model of Staphylococcus saprophyticus subsp saprophyticus KACC 16562 (version 2.01)
AGORA2 reconstructs the metabolism of human-associated microbes: drafts from KBase/ModelSEED refined with the DEMETER pipeline (Heinken et al. 2023, PMID 36658342).

The model has 1657 reactions, 1615 metabolites and 1164 genes. Metabolites by compartment: cytosol 1460, extracellular space 155.

Subsystems (reactions, genes):
- Glycerophospholipid metabolism: 172, 73
- Exchange/demand reaction: 165, 122
- Transport, extracellular: 161, 136
- Fatty acid synthesis: 113, 18
- Cell wall biosynthesis: 72, 47
- Nucleotide interconversion: 62, 53
- Xenobiotics metabolism: 58, 38
- Valine, leucine, and isoleucine metabolism: 37, 45
- Glycolysis/gluconeogenesis: 37, 64
- Arginine and proline metabolism: 32, 55
- Methionine and cysteine metabolism: 30, 37
- Folate metabolism: 28, 38
- Pyruvate metabolism: 26, 43
- Pentose phosphate pathway: 25, 43
- Glycine, serine, alanine, and threonine metabolism: 24, 45
- Fatty acid oxidation: 23, 25
- Pyrimidine synthesis: 23, 28
- Citric acid cycle: 21, 27
- Ubiquinone and other terpenoid-quinone biosynthesis: 20, 14
- Peptide metabolism: 18, 3
- Flavonoid, isoflavonoid, and polyphenol metabolism: 18, 18
- Aminosugar metabolism: 17, 28
- Histidine metabolism: 17, 37
- Fructose and mannose metabolism: 15, 29
- Lysine metabolism: 14, 20
- Purine catabolism: 14, 16
- Phenylalanine metabolism: 14, 22
- Pyrimidine catabolism: 13, 14
- Glutathione metabolism: 13, 13
- Miscellaneous: 13, 28
- Tryptophan metabolism: 13, 22
- NAD metabolism: 13, 12
- Vitamin B12 metabolism: 12, 7
- Reactions with no subsystem: 12, 26
- Terpenoid backbone biosynthesis: 12, 12
- CoA synthesis: 11, 21
- Pentose and glucuronate interconversions: 11, 19
- Purine synthesis: 11, 19
- Vitamin B2 metabolism: 11, 14
- Thiamine metabolism: 11, 23
- Propanoate metabolism: 10, 19
- Glutamate metabolism: 10, 16
- Alanine and aspartate metabolism: 10, 14
- Heme synthesis: 10, 10
- Butanoate metabolism: 9, 12
- Urea cycle: 9, 26
- Glyoxylate and dicarboxylate metabolism: 8, 14
- Vitamin B6 metabolism: 8, 7
- Beta-alanine metabolism: 8, 20
- Sulfur metabolism: 8, 21
- Drug metabolism: 7, 4
- Galactose metabolism: 7, 10
- Squalene and cholesterol synthesis: 7, 16
- Starch and sucrose metabolism: 7, 9
- Tyrosine metabolism: 6, 15
- Biotin metabolism: 6, 9
- Unassigned: 6, 8
- Nucleotide sugar metabolism: 5, 8
- Cholesterol metabolism: 5, 6
- Inositol phosphate metabolism: 5, 3
- Nucleotide salvage pathway: 4, 6
- Phenylpropanoid biosynthesis: 4, 2
- Tetrahydrobiopterin metabolism: 4, 4
- O-glycan degradation: 4, 1
- Selenoamino acid metabolism: 4, 6
- Naphthalene degradation: 4, 2
- Benzoate degradation: 3, 3
- Steroid metabolism: 3, 8
- N-glycan degradation: 3, 2
- Bile acid metabolism: 3, 10
- Vitamin A metabolism: 3, 8
- Fatty acid biosynthesis: 3, 6
- Nitrogen metabolism: 3, 3
- ROS detoxification: 3, 11
- Polycyclic aromatic hydrocarbon degradation: 2, 1
- Zeatin biosynthesis: 2, 2
- D-Arginine and D-ornithine metabolism: 2, 1
- Toluene degradation: 2, 7
- Aminobenzoate degradation: 2, 6
- Methane metabolism: 2, 4
- Tropane, piperidine and pyridine alkaloid biosynthesis: 2, 1
- Atrazine degradation: 2, 4
- C5-branched dibasic acid metabolism: 2, 4
- Nicotine degradation: 2, 2
- tRNA Charging: 2, 3
- Geraniol degradation: 2, 8
- Bile acid synthesis: 2, 8
- Taurine and hypotaurine metabolism: 2, 5
- Histone phosphorylation: 2, 4
- Limonene and pinene degradation: 2, 2
- Others: 2, 4
- Glycine, serine and threonine metabolism: 1, 1
- Plant polysaccharide degradation: 1, 1
- Indole alkaloid biosynthesis: 1, 1
- Ascorbate and aldarate metabolism: 1, 1
- Sphingolipid metabolism: 1, 1
- Arachidonic acid metabolism: 1, 1
- Biosynthesis of siderophore group nonribosomal peptides: 1, 2
- Lipopolysaccharide biosynthesis: 1, 2
- Cyanoamino acid metabolism: 1, 3
- Oxidative phosphorylation: 1, 2
- Lipoate metabolism: 1, 1
- Isoquinoline alkaloid biosynthesis: 1, 2